# Protein biosynthesis > ribosome biogenesis > large ribosomal subunit (LSU) > LSU proteome > component RPL28

Organism: Capsicum annuum
Source: MapMan bin assignment (PLAZA 5.0)

Genes assigned to this bin (3):
- CAN.G635.28
- CAN.G1668.5
- CAN.G730.52

Identifier: 17.1.2.1.29
Parent bin: Protein biosynthesis > ribosome biogenesis > large ribosomal subunit (LSU) > LSU proteome
